Glycogen biosynthesis in Johnsonella ignava ATCC 51276

Class: Glycan biosynthesis. Proteins placed by automatic annotation (unreviewed entries).

Member: glucose-1-phosphate adenylyltransferase (EC 2.7.7.27). Genes: glgC (HMPREF9333_01388, G5GIJ8)
  alpha-D-glucose 1-phosphate + ATP + H(+) = ADP-alpha-D-glucose + diphosphate [RHEA:12120]
Member: starch synthase (EC 2.4.1.21). Genes: glgA (HMPREF9333_00381, G5GFP2)
  [(1->4)-alpha-D-glucosyl](n) + ADP-alpha-D-glucose = [(1->4)-alpha-D-glucosyl](n+1) + ADP + H(+) [RHEA:18189]
Other members. Genes: glgB (HMPREF9333_01218, G5GI28)
